External stimuli response > symbiont > arbuscule branching > transcription factor (RAD1)
Erigeron canadensis, MapMan bin assignment (PLAZA 5.0)

Identifier: 26.10.2.3
Parent bin: External stimuli response > symbiont > arbuscule branching

Genes assigned to this bin (4):
ECA232G0209, ECA232G4001, ECA236G1026, ECA246G0798
